# Solute transport > primary active transport > VHP PPase family

Organism: Amborella trichopoda
Source: MapMan bin assignment (PLAZA 5.0)

Solute transport > primary active transport > VHP PPase family > proton-translocating pyrophosphatase (VHP1) (2):
- ATR0693G397
- ATR0767G028

Solute transport > primary active transport > VHP PPase family > proton-translocating pyrophosphatase (VHP2) (1):
ATR0626G270

Identifier: 24.1.4
Parent bin: Solute transport > primary active transport
Child terms with annotated genes: Solute transport > primary active transport > VHP PPase family > proton-translocating pyrophosphatase (VHP1) (2); Solute transport > primary active transport > VHP PPase family > proton-translocating pyrophosphatase (VHP2) (1)
